S-adenosyl-L-methionine biosynthesis in Aspergillus rambellii

Class: Amino-acid biosynthesis. Proteins placed by automatic annotation (unreviewed entries).

Sub-pathway: S-adenosyl-L-methionine from L-methionine
Step 1 of 1: methionine adenosyltransferase (EC 2.5.1.6). Genes: ARAM_006026 (A0A0F8US50)
  L-methionine + ATP + H2O = S-adenosyl-L-methionine + phosphate + diphosphate [RHEA:21080]

Not placed at a step:
Other members. Genes: ARAM_007141 (A0A0F8UBT5)
